Secondary metabolism > terpenoids > isoprenyl diphosphate biosynthesis > farnesyl diphosphate synthase
Gossypium hirsutum, MapMan bin assignment (PLAZA 5.0)

Identifier: 9.1.3.2
Parent bin: Secondary metabolism > terpenoids > isoprenyl diphosphate biosynthesis

Genes assigned to this bin (4):
Gohir.A01G093600 Gohir.A05G176600 Gohir.D01G078100 Gohir.D05G180000
